Various types of N-glycan biosynthesis - Crassostrea virginica (eastern oyster)
KEGG pathway cvn00513
Organism: Crassostrea virginica (eastern oyster) (Eukaryotes > Animals > other Protostomes > Mollusks)
Genes are placed on KEGG's reference pathway by orthology. The organism may not use every step.
Class: Metabolism > Glycan biosynthesis and metabolism

Reactions:
- (Glc)3 (GlcNAc)2 (Man)9 (PP-Dol)1 + Protein asparagine => Dolichyl diphosphate + (Glc)3 (GlcNAc)2 (Man)9 (Asn)1. Protein asparagine + G00008 <=> Dolichyl diphosphate + G00009 (R05976, EC 2.4.99.18). Catalysed by dolichyl-diphosphooligosaccharide---protein glycosyltransferase: 111136571, 111137420; dolichyl-diphosphooligosaccharide---protein glycosyltransferase subunit 1 (ribophorin I): 111108423; dolichyl-diphosphooligosaccharide---protein glycosyltransferase subunit 2 (ribophorin II): 111103552; dolichyl-diphosphooligosaccharide---protein glycosyltransferase subunit DDOST/WBP1: 111136783; dolichyl-diphosphooligosaccharide---protein glycosyltransferase subunit MAGT1/TUSC3: 111126213; oligosaccharyltransferase complex subunit OSTC: 111126736; dolichyl-diphosphooligosaccharide--protein glycosyltransferase subunit KCP2: 111128633, 111131140.
- (GlcNAc)2 (Man)9 (Asn)1 => (GlcNAc)2 (Man)8 (Asn)1. H2O + G00011 <=> D-Mannose + G10694 (R06722, EC 3.2.1.209). Catalysed by endoplasmic reticulum Man9GlcNAc2 1,2-alpha-mannosidase: 111124585.
- (GlcNAc)2 (Man)8 (Asn)1 => (GlcNAc)2 (Man)5 (Asn)1. G10694 + 3 H2O <=> G00012 + 3 D-Mannose (R12479, EC 3.2.1.113). Catalysed by mannosyl-oligosaccharide alpha-1,2-mannosidase: 111100575, 111100720.
- (GlcNAc)2 (Man)5 (Asn)1 => (GlcNAc)3 (Man)5 (Asn)1. UDP-N-acetyl-D-glucosamine + G00012 <=> UDP + G00013 (R05983, EC 2.4.1.101). Catalysed by alpha-1,3-mannosyl-glycoprotein beta-1,2-N-acetylglucosaminyltransferase: 111111013, 111111259, 111113415.
- (GlcNAc)3 (Man)5 (Asn)1 => (GlcNAc)3 (Man)3 (Asn)1. G00013 + 2 H2O <=> G00014 + 2 alpha-D-Mannose (R05984, EC 3.2.1.114). Catalysed by alpha-mannosidase II: 111113429, 111118581, 111119558, 111128282, 111128909.
- (GlcNAc)3 (Man)3 (Asn)1 => (GlcNAc)4 (Man)3 (Asn)1. UDP-N-acetyl-D-glucosamine + G00014 <=> UDP + G00015 (R05985, EC 2.4.1.143). Catalysed by alpha-1,6-mannosyl-glycoprotein beta-1,2-N-acetylglucosaminyltransferase: 111134828.
- (GlcNAc)4 (Man)3 (Asn)1 => Core fucose. GDP-L-fucose + G00015 <=> GDP + Core fucose (R05988, EC 2.4.1.68). Catalysed by glycoprotein 6-alpha-L-fucosyltransferase: 111128276.
- Core fucose => (Gal)2 (GlcNAc)4 (LFuc)1 (Man)3 (Asn)1. 2 UDP-D-galactose + Core fucose <=> 2 UDP + G00017 (R05989, EC 2.4.1.38). Catalysed by beta-1,4-galactosyltransferase 1: 111101197, 111101820, 111104545, 111118783, 111119763, 111119792, 111119793; beta-1,4-galactosyltransferase 2: 111131415; beta-1,4-galactosyltransferase 3: 111117796, 111125440, 111138396.
- (GlcNAc)4 (Man)3 (Asn)1 => (GlcNAc)4 (Man)3 (Xyl)1 (Asn)1. UDP-D-xylose + G00015 <=> UDP + G00179 (R06016, EC 2.4.2.38). Catalysed by glycoprotein 2-beta-D-xylosyltransferase: 111124162, 111135242.
- (GlcNAc)4 (Man)3 (Xyl)1 (Asn)1 => (GlcNAc)4 (LFuc)1 (Man)3 (Xyl)1 (Asn)1. GDP-L-fucose + G00179 <=> GDP + G13056 (R09318, EC 2.4.1.214). Catalysed by glycoprotein 3-alpha-L-fucosyltransferase: 111099650, 111119322, 111120726, 111128839, 111131869, 111132349.
- (GlcNAc)3 (Man)3 (Asn)1 => (GlcNAc)3 (LFuc)1 (Man)3 (Asn)1. GDP-L-fucose + G00014 <=> GDP + G10770 (R09319, EC 2.4.1.68). Catalysed by glycoprotein 6-alpha-L-fucosyltransferase: 111128276.
- (Gal)1 (GlcNAc)3 (LFuc)1 (Man)3 (Asn)1 => (Gal)1 (GlcNAc)2 (LFuc)1 (Man)3 (Asn)1. G13057 + H2O <=> N-Acetyl-D-glucosamine + G13058 (R09323, EC 3.2.1.52). Catalysed by hexosaminidase: 111119539.
- (Gal)1 (GlcNAc)2 (LFuc)1 (Man)3 (Asn)1 => (Gal)1 (GlcNAc)2 (LFuc)2 (Man)3 (Asn)1. GDP-L-fucose + G13058 <=> GDP + G13059 (R09324, EC 2.4.1.-). Catalysed by alpha-1,3-fucosyltransferase: 111114025, 111115635, 111121072.
- (GlcNAc)3 (LFuc)1 (Man)3 (Asn)1 => (GlcNAc)3 (LFuc)2 (Man)3. GDP-L-fucose + G10770 <=> GDP + G05477 (R11318, EC 2.4.1.214). Catalysed by glycoprotein 3-alpha-L-fucosyltransferase: 111099650, 111119322, 111120726, 111128839, 111131869, 111132349.
- UDP-N-acetyl-D-glucosamine + N-Acetyl-D-glucosaminyldiphosphodolichol <=> UDP + N,N'-Chitobiosyldiphosphodolichol (R05970, EC 2.4.1.141). Catalysed by beta-1,4-N-acetylglucosaminyltransferase: 111106109, 111108608; beta-1,4-N-acetylglucosaminyltransferase: 111120960.
- GDP-D-mannose + N,N'-Chitobiosyldiphosphodolichol <=> GDP + G00003 (R05972, EC 2.4.1.142). Catalysed by beta-1,4-mannosyltransferase: 111118130, 111121065.
- GDP-D-mannose + G00003 <=> GDP + G00004 (R05973, EC 2.4.1.132). Catalysed by alpha-1,3/alpha-1,6-mannosyltransferase: 111121100.
- UDP-N-acetyl-D-glucosamine + G00015 <=> UDP + G00020 (R05987, EC 2.4.1.145). Catalysed by alpha-1,3-mannosylglycoprotein beta-1,4-N-acetylglucosaminyltransferase A/B: 111105830, 111110121, 111124588.
- G00005 + GDP-D-mannose <=> G10526 + GDP (R06127, EC 2.4.1.131). Catalysed by alpha-1,2-mannosyltransferase: 111125283.
- G10526 + GDP-D-mannose <=> G00006 + GDP (R06128, EC 2.4.1.131). Catalysed by alpha-1,2-mannosyltransferase: 111125283.
- GDP-D-mannose + G00004 <=> GDP + G00005 (R06238, EC 2.4.1.257). Catalysed by alpha-1,3/alpha-1,6-mannosyltransferase: 111121100.
- Dolichyl phosphate D-mannose + G00006 <=> Dolichyl phosphate + G10595 (R06258, EC 2.4.1.258). Catalysed by alpha-1,3-mannosyltransferase: 111136555, 111137190.
- Dolichyl phosphate D-mannose + G10596 <=> Dolichyl phosphate + G10597 (R06260, EC 2.4.1.260). Catalysed by alpha-1,6-mannosyltransferase: 111108038.
- Dolichyl phosphate D-mannose + G10597 <=> Dolichyl phosphate + G00007 (R06261, EC 2.4.1.261). Catalysed by alpha-1,2-mannosyltransferase: 111134558.

Interactions and regulation (reference wiring, genes placed by orthology):
- Key: -> activation, -| inhibition, => induced expression, =| repressed expression, --- binding, -+- dissociation, ..> indirect effect, -/- lost interaction, ... state change.
- 111124585 [MAN1B] is linked to 111100575 [MAN1A_C]/111100720 [MAN1A_C] (relation type not given)
- 111100575 [MAN1A_C]/111100720 [MAN1A_C] is linked to 111111013 [MGAT1]/111111259 [MGAT1]/111113415 [MGAT1] (relation type not given)
- 111111013 [MGAT1]/111111259 [MGAT1]/111113415 [MGAT1] is linked to 111113429 [MAN2] group (111113429 [MAN2], 111118581 [MAN2], 111119558 [MAN2], 111128282 [MAN2], 111128909 [MAN2]) (relation type not given)
- 111113429 [MAN2] group is linked to 111134828 [MGAT2] (relation type not given)
- 111134828 [MGAT2] is linked to 111124162 [XYLT]/111135242 [XYLT] (relation type not given)
- 111124162 [XYLT]/111135242 [XYLT] is linked to 111099650 [glycoprotein 3-alpha-L-fucosyltransferase] group (111099650 [glycoprotein 3-alpha-L-fucosyltransferase], 111119322 [glycoprotein 3-alpha-L-fucosyltransferase], 111120726 [glycoprotein 3-alpha-L-fucosyltransferase], 111128839 [glycoprotein 3-alpha-L-fucosyltransferase], 111131869 [glycoprotein 3-alpha-L-fucosyltransferase], 111132349 [glycoprotein 3-alpha-L-fucosyltransferase]) (relation type not given)
- 111099650 [glycoprotein 3-alpha-L-fucosyltransferase] group is linked to 111127514 [HEXA_B] group (111127514 [HEXA_B], 111131382 [HEXA_B], 111131384 [HEXA_B], 111133398 [HEXA_B], 111133444 [HEXA_B], 111133929 [HEXA_B]) (relation type not given)

Other genes on the map:
- 111127514: beta-hexosaminidase subunit alpha-like [K12373; EC 3.2.1.52]
- 111131382: LOW QUALITY PROTEIN: beta-hexosaminidase subunit beta-like [K12373; EC 3.2.1.52]
- 111131384: beta-hexosaminidase subunit beta-like isoform X1 [K12373; EC 3.2.1.52]
- 111133398: uncharacterized protein LOC111133398 isoform X1 [K12373; EC 3.2.1.52]
- 111133444: beta-hexosaminidase subunit beta-like [K12373; EC 3.2.1.52]
- 111133929: beta-hexosaminidase subunit alpha-like isoform X1 [K12373; EC 3.2.1.52]
- 111111491: alpha-1,3-mannosyl-glycoprotein 4-beta-N-acetylglucosaminyltransferase C-like isoform X1 [K13748; EC 2.4.1.201, 2.4.1.145]
- 111111492: alpha-1,3-mannosyl-glycoprotein 4-beta-N-acetylglucosaminyltransferase C-like [K13748; EC 2.4.1.201, 2.4.1.145]
- 111111624: alpha-1,3-mannosyl-glycoprotein 4-beta-N-acetylglucosaminyltransferase C-like isoform X1 [K13748; EC 2.4.1.201, 2.4.1.145]
- 111111655: alpha-1,3-mannosyl-glycoprotein 4-beta-N-acetylglucosaminyltransferase C-like [K13748; EC 2.4.1.201, 2.4.1.145]
- 111111914: alpha-1,3-mannosyl-glycoprotein 4-beta-N-acetylglucosaminyltransferase C-like [K13748; EC 2.4.1.201, 2.4.1.145]
- 111112815: alpha-1,3-mannosyl-glycoprotein 4-beta-N-acetylglucosaminyltransferase C-like [K13748; EC 2.4.1.201, 2.4.1.145]
- 111114824: alpha-1,3-mannosyl-glycoprotein 4-beta-N-acetylglucosaminyltransferase C-like [K13748; EC 2.4.1.201, 2.4.1.145]
- 111114984: alpha-1,3-mannosyl-glycoprotein 4-beta-N-acetylglucosaminyltransferase C-like [K13748; EC 2.4.1.201, 2.4.1.145]
- 111115227: alpha-1,3-mannosyl-glycoprotein 4-beta-N-acetylglucosaminyltransferase C-like isoform X1 [K13748; EC 2.4.1.201, 2.4.1.145]
- 111122035: alpha-1,3-mannosyl-glycoprotein 4-beta-N-acetylglucosaminyltransferase-like protein MGAT4E [K13748; EC 2.4.1.201, 2.4.1.145]
- 111123380: alpha-1,3-mannosyl-glycoprotein 4-beta-N-acetylglucosaminyltransferase C-like [K13748; EC 2.4.1.201, 2.4.1.145]
- 111124365: alpha-1,3-mannosyl-glycoprotein 4-beta-N-acetylglucosaminyltransferase C-like [K13748; EC 2.4.1.201, 2.4.1.145]
- 111130127: alpha-1,3-mannosyl-glycoprotein 4-beta-N-acetylglucosaminyltransferase C-like [K13748; EC 2.4.1.201, 2.4.1.145]
- 111138032: alpha-1,3-mannosyl-glycoprotein 4-beta-N-acetylglucosaminyltransferase C-like isoform X1 [K13748; EC 2.4.1.201, 2.4.1.145]
- 111131851: carbohydrate sulfotransferase 9-like [K09673; EC 2.8.2.-]
- 111112226: alpha-(1,3)-fucosyltransferase C-like
- 111114864: alpha-(1,3)-fucosyltransferase C-like
